# Styrene degradation - Pseudomonas alloputida
KEGG pathway pald00643
Organism: Pseudomonas alloputida (Prokaryotes > Bacteria > other Gammaproteobacteria > Pseudomonas)
The steps and any description are KEGG's general ones. This genome's genes are matched to them by orthology.
Class: Metabolism > Xenobiotics biodegradation and metabolism

Reactions
- Homogentisate => 4-Maleylacetoacetate. Homogentisate + Oxygen <=> 4-Maleylacetoacetate (R02519, EC 1.13.11.5). Catalysed by homogentisate 1,2-dioxygenase: hmgA (LU682_025185).
- 4-Maleylacetoacetate <=> 4-Fumarylacetoacetate (R03181, EC 5.2.1.2). Catalysed by maleylacetoacetate isomerase: maiA (LU682_025175).
- 4-Fumarylacetoacetate => Fumarate + Acetoacetate. Acetoacetate + Fumarate <=> 4-Fumarylacetoacetate + H2O (R01364, EC 3.7.1.2). Catalysed by fumarylacetoacetase: fahA (LU682_025180).
- Acrylamide => Acrylic acid. Acrylic acid + Ammonia <=> Acrylamide + H2O (R05551, EC 3.5.1.4). Catalysed by amidase: LU682_015985.
- Phenylacetaldehyde => Phenylacetic acid. Phenylacetaldehyde + NAD+ + H2O <=> Phenylacetic acid + NADH + H+ (R02536, EC 1.2.1.39). Catalysed by phenylacetaldehyde dehydrogenase: LU682_012710.
- 2-Phenylacetamide => Phenylacetic acid. 2-Phenylacetamide + H2O <=> Phenylacetic acid + Ammonia (R02540, EC 3.5.1.4). Catalysed by amidase: LU682_015985.
